Protein glycosylation in Phycicoccus endophyticus

Class: Protein modification. Proteins placed by automatic annotation (unreviewed entries).

Other members. Genes: H9L10_01205 (A0A7G9R2C4)
